MapMan bin: Cell wall organisation > lignin > monolignol biosynthesis > Cyt-P450 hydroxylase electron supply
Species: Vanilla planifolia
Database: MapMan bin assignment (PLAZA 5.0)
Identifier: 21.6.1.10
Parent bin: Cell wall organisation > lignin > monolignol biosynthesis
Child terms with annotated genes: Cell wall organisation > lignin > monolignol biosynthesis > Cyt-P450 hydroxylase electron supply > NADPH:cytochrome P450 reductase (CPR) (3)

Cell wall organisation > lignin > monolignol biosynthesis > Cyt-P450 hydroxylase electron supply > NADPH:cytochrome P450 reductase (CPR) (3):
HPP92_010748, HPP92_015367, HPP92_018376
